Organism: Coffea canephora
Source: MapMan bin assignment (PLAZA 5.0)

Genes assigned to this bin (1):
- Cc04_g05150

MapMan bin: Photosynthesis > photophosphorylation > photosystem II > assembly > assembly factor (LPA3)
Identifier: 1.1.1.3.3
Parent bin: Photosynthesis > photophosphorylation > photosystem II > assembly
